A KEGG organism pathway
Organism: Candidatus Hepatoplasma scabrum (Prokaryotes > Bacteria > Mycoplasmatota > Hepatoplasma)
Genes are placed on KEGG's reference pathway by orthology. The organism may not use every step.

Reactions:
Glycine => L-Serine. 5,10-Methylenetetrahydrofolate + Glycine + H2O <=> Tetrahydrofolate + L-Serine (R00945, EC 2.1.2.1). Catalysed by glycine hydroxymethyltransferase: glyA (HPPSJP_1140).
Glycine => Ammonia. Glycine + Tetrahydrofolate + NAD+ <=> 5,10-Methylenetetrahydrofolate + Ammonia + CO2 + NADH + H+ (R01221, EC 1.4.1.27). Catalysed by dihydrolipoyl dehydrogenase: acoL (HPPSJP_3260).

This pathway is Glyoxylate and dicarboxylate metabolism - Candidatus Hepatoplasma scabrum.
KEGG pathway hsg00630
Class: Metabolism > Carbohydrate metabolism
